Tetrahydrofolate interconversion in Halomonas urumqiensis

Class: One-carbon metabolism. Proteins placed by automatic annotation (unreviewed entries).

Member: glycine hydroxymethyltransferase (EC 2.1.2.1). Genes: glyA (C1H70_15985, A0A2N7UDW7)
  (6R)-5,10-methylene-5,6,7,8-tetrahydrofolate + glycine + H2O = (6S)-5,6,7,8-tetrahydrofolate + L-serine [RHEA:15481]
Member: methylenetetrahydrofolate reductase (NADH) (EC 1.5.1.54); methylenetetrahydrofolate reductase [NAD(P)H] (EC 1.5.1.20). Genes: C1H70_14795 (A0A2N7UCB2), metF (C1H70_07905, A0A2N7UJU3), C1H70_00460 (A0A2N7UQR0)
  (6S)-5-methyl-5,6,7,8-tetrahydrofolate + NAD(+) = (6R)-5,10-methylene-5,6,7,8-tetrahydrofolate + NADH + H(+) [RHEA:19821]
Member: formate--tetrahydrofolate ligase (EC 6.3.4.3). Genes: fhs (C1H70_14760, A0A2N7UC74)
  (6S)-5,6,7,8-tetrahydrofolate + formate + ATP = (6R)-10-formyltetrahydrofolate + ADP + phosphate [RHEA:20221]
Member: methylenetetrahydrofolate dehydrogenase (NADP(+)) (EC 1.5.1.5); methenyltetrahydrofolate cyclohydrolase (EC 3.5.4.9). Genes: folD (C1H70_14770, A0A2N7UCB4), folD (C1H70_05225, A0A2N7ULN9)
  (6R)-5,10-methylene-5,6,7,8-tetrahydrofolate + NADP(+) = (6R)-5,10-methenyltetrahydrofolate + NADPH [RHEA:22812]
  (6R)-5,10-methenyltetrahydrofolate + H2O = (6R)-10-formyltetrahydrofolate + H(+) [RHEA:23700]
